Organism: Micromonas commoda
Source: MapMan bin assignment (PLAZA 5.0)

Genes assigned to this bin (2):
- MCO04G549
- MCO16G559

MapMan bin: Protein modification > phosphorylation > CMGC protein kinase superfamily > CDK protein kinase families > protein kinase (CDKG)
Identifier: 18.4.3.1.7
Parent bin: Protein modification > phosphorylation > CMGC protein kinase superfamily > CDK protein kinase families
